2754045.3 (emmamglass/ProbioticsAndWomensHealth): Chlorocyclohexane and chlorobenzene degradation
Organism: Aeromicrobium phoceense
6 reactions and 3 genes.
The model file names no subsystems; reactions are grouped by the subsystem or pathway that their identifiers have in BiGG, VMH, KEGG or MetaCyc, so a group may be only a fragment of its pathway.
Gene identifiers with a prefix, such as sulz:C1J03_13380, appear to be sequence matches in KEGG and can belong to other species.

1. Chloroacetic acid halidohydrolase, EC 3.8.1.2, 3.8.1.3
   H2O + Chloroacetic acid ⇌ H+ + Cl- + Glycolate  (cytosol)
   Genes: sulz:C1J03_13380 or baz:BAMTA208_02635

2. 4-carboxymethylenebut-2-en-4-olide lactonohydrolase, EC 3.1.1.45
   trans-4-Carboxymethylenebut-2-en-4-olide + H2O ⇌ Maleylacetate + H+  (cytosol)
   Genes: stri:C7M71_003025

3. 4-Carboxymethylenebut-2-en-4-olide lactonohydrolase, EC 3.1.1.45
   4-Carboxymethylenebut-2-en-4-olide + H2O ⇌ H+ + Maleylacetate  (cytosol)
   Genes: stri:C7M71_003025

4. 4-carboxymethylenebut-2-en-4-olide lactonohydrolase, EC 3.1.1.45
   2,5-Dichloro-carboxymethylenebut-2-en-4-olide + H2O → 2,5-Dichloro-4-oxohex-2-enedioate + H+  (cytosol)
   Genes: stri:C7M71_003025

5. 2,3,5-trichlorodienelactone lactonohydrolase, EC 3.1.1.45
   2,3,5-Trichlorodienelactone + H2O → 2,3,5-Trichloromaleylacetate + H+  (cytosol)
   Genes: stri:C7M71_003025

6. Protoanemonin lactonohydrolase, EC 3.1.1.45
   Protoanemonin + H2O ⇌ cis-Acetylacrylate + H+  (cytosol)
   Genes: stri:C7M71_003025